CDP-diacylglycerol biosynthesis in Bos grunniens

Class: Phospholipid metabolism. Proteins placed by automatic annotation (unreviewed entries).

Sub-pathway: CDP-diacylglycerol from sn-glycerol 3-phosphate
Step 1 of 3: glycerol-3-phosphate 1-O-acyltransferase (EC 2.3.1.15). Genes: GPAM (A0A8B9XYT8)
  sn-glycerol 3-phosphate + an acyl-CoA = a 1-acyl-sn-glycero-3-phosphate + CoA [RHEA:15325]
  sn-glycerol 3-phosphate + hexadecanoyl-CoA = 1-hexadecanoyl-sn-glycero-3-phosphate + CoA [RHEA:35723]
  sn-glycerol 3-phosphate + (9Z)-octadecenoyl-CoA = 1-(9Z-octadecenoyl)-sn-glycero-3-phosphate + CoA [RHEA:37199]
  dodecanoyl-CoA + sn-glycerol 3-phosphate = 1-dodecanoyl-sn-glycerol 3-phosphate + CoA [RHEA:35727]
  (9Z,12Z)-octadecadienoyl-CoA + sn-glycerol 3-phosphate = 1-(9Z,12Z)-octadecadienoyl-sn-glycero-3-phosphate + CoA [RHEA:37203]
  sn-glycerol 3-phosphate + octadecanoyl-CoA = 1-octadecanoyl-sn-glycero-3-phosphate + CoA [RHEA:37195]
  1-acyl-sn-glycero-3-phospho-(1'-sn-glycerol) + an acyl-CoA = a 1,2-diacyl-sn-glycero-3-phospho-(1'-sn-glycerol) + CoA [RHEA:33203]
Step 1 of 3: glycerol-3-phosphate 1-O-acyltransferase (EC 2.3.1.15). Genes: GPAM (A0A8B9XYE9)
  sn-glycerol 3-phosphate + an acyl-CoA = a 1-acyl-sn-glycero-3-phosphate + CoA [RHEA:15325]
  sn-glycerol 3-phosphate + hexadecanoyl-CoA = 1-hexadecanoyl-sn-glycero-3-phosphate + CoA [RHEA:35723]
  sn-glycerol 3-phosphate + (9Z)-octadecenoyl-CoA = 1-(9Z-octadecenoyl)-sn-glycero-3-phosphate + CoA [RHEA:37199]
  (9Z,12Z)-octadecadienoyl-CoA + sn-glycerol 3-phosphate = 1-(9Z,12Z)-octadecadienoyl-sn-glycero-3-phosphate + CoA [RHEA:37203]
  dodecanoyl-CoA + sn-glycerol 3-phosphate = 1-dodecanoyl-sn-glycerol 3-phosphate + CoA [RHEA:35727]
  sn-glycerol 3-phosphate + octadecanoyl-CoA = 1-octadecanoyl-sn-glycero-3-phosphate + CoA [RHEA:37195]
  1-acyl-sn-glycero-3-phospho-(1'-sn-glycerol) + an acyl-CoA = a 1,2-diacyl-sn-glycero-3-phospho-(1'-sn-glycerol) + CoA [RHEA:33203]
Step 3 of 3: phosphatidate cytidylyltransferase (EC 2.7.7.41). Genes: TAMM41 (A0A8C0AJU9)
  a 1,2-diacyl-sn-glycero-3-phosphate + CTP + H(+) = a CDP-1,2-diacyl-sn-glycerol + diphosphate [RHEA:16229]
Step 3 of 3: phosphatidate cytidylyltransferase (EC 2.7.7.41). Genes: CDS2 (A0A8C0A603)
  a 1,2-diacyl-sn-glycero-3-phosphate + CTP + H(+) = a CDP-1,2-diacyl-sn-glycerol + diphosphate [RHEA:16229]
  1,2-di-(5Z,8Z,11Z,14Z)-eicosatetraenoyl-sn-glycero-3-phosphate + CTP + H(+) = 1,2-di-(5Z,8Z,11Z,14Z-eicosatetraenoyl)-sn-glycero-3-cytidine-5'-diphosphate + diphosphate [RHEA:45656]
  1-octadecanoyl-2-(4Z,7Z,10Z,13Z,16Z,19Z-docosahexaenoyl)-sn-glycero-3-phosphate + CTP + H(+) = 1-octadecanoyl-2-(4Z,7Z,10Z,13Z,16Z,19Z-docosahexaenoyl)-sn-glycero-3-cytidine-5'-diphosphate + diphosphate [RHEA:45668]
  1-octadecanoyl-2-(9Z,12Z-octadecadienoyl)-sn-glycero-3-phosphate + CTP + H(+) = 1-octadecanoyl-2-(9Z,12Z-octadecadienoyl)-sn-glycero-3-cytidine-5'-diphosphate + diphosphate [RHEA:45660]
  1-octadecanoyl-2-(5Z,8Z,11Z,14Z-eicosatetraenoyl)-sn-glycero-3-phosphate + CTP + H(+) = 1-octadecanoyl-2-(5Z,8Z,11Z,14Z-eicosatetraenoyl)-sn-glycero-3-cytidine-5'-diphosphate + diphosphate [RHEA:45648]
  1-octadecanoyl-2-(9Z-octadecenoyl)-sn-glycero-3-phosphate + CTP + H(+) = 1-octadecanoyl-2-(9Z-octadecenoyl)-sn-glycero-3-cytidine-5'-diphosphate + diphosphate [RHEA:45664]
  1,2-di-(9Z,12Z-octadecadienoyl)-sn-glycero-3-phosphate + CTP + H(+) = 1,2-di-(9Z,12Z-octadecadienoyl)-sn-glycero-3-cytidine-5'-diphosphate + diphosphate [RHEA:45672]
  1,2-di-(9Z-octadecenoyl)-sn-glycero-3-phosphate + CTP + H(+) = 1,2-di-(9Z-octadecenoyl)-sn-glycero-3-cytidine-5'-diphosphate + diphosphate [RHEA:45676]
  1-hexadecanoyl-2-(5Z,8Z,11Z,14Z-eicosatetraenoyl)-sn-glycero-3-phosphate + CTP + H(+) = 1-hexadecanoyl-2-(5Z,8Z,11Z,14Z-eicosatetraenoyl)-sn-glycero-3-cytidine-5'-diphosphate + diphosphate [RHEA:45652]
Step 3 of 3: phosphatidate cytidylyltransferase (EC 2.7.7.41). Genes: CDS1 (A0A8B9Y8C1)
  a 1,2-diacyl-sn-glycero-3-phosphate + CTP + H(+) = a CDP-1,2-diacyl-sn-glycerol + diphosphate [RHEA:16229]
  1-octadecanoyl-2-(9Z-octadecenoyl)-sn-glycero-3-phosphate + CTP + H(+) = 1-octadecanoyl-2-(9Z-octadecenoyl)-sn-glycero-3-cytidine-5'-diphosphate + diphosphate [RHEA:45664]
  1-octadecanoyl-2-(9Z,12Z-octadecadienoyl)-sn-glycero-3-phosphate + CTP + H(+) = 1-octadecanoyl-2-(9Z,12Z-octadecadienoyl)-sn-glycero-3-cytidine-5'-diphosphate + diphosphate [RHEA:45660]
  1,2-di-(9Z,12Z-octadecadienoyl)-sn-glycero-3-phosphate + CTP + H(+) = 1,2-di-(9Z,12Z-octadecadienoyl)-sn-glycero-3-cytidine-5'-diphosphate + diphosphate [RHEA:45672]
  1,2-di-(5Z,8Z,11Z,14Z)-eicosatetraenoyl-sn-glycero-3-phosphate + CTP + H(+) = 1,2-di-(5Z,8Z,11Z,14Z-eicosatetraenoyl)-sn-glycero-3-cytidine-5'-diphosphate + diphosphate [RHEA:45656]
  1-hexadecanoyl-2-(5Z,8Z,11Z,14Z-eicosatetraenoyl)-sn-glycero-3-phosphate + CTP + H(+) = 1-hexadecanoyl-2-(5Z,8Z,11Z,14Z-eicosatetraenoyl)-sn-glycero-3-cytidine-5'-diphosphate + diphosphate [RHEA:45652]
  1-octadecanoyl-2-(5Z,8Z,11Z,14Z-eicosatetraenoyl)-sn-glycero-3-phosphate + CTP + H(+) = 1-octadecanoyl-2-(5Z,8Z,11Z,14Z-eicosatetraenoyl)-sn-glycero-3-cytidine-5'-diphosphate + diphosphate [RHEA:45648]
  1-octadecanoyl-2-(4Z,7Z,10Z,13Z,16Z,19Z-docosahexaenoyl)-sn-glycero-3-phosphate + CTP + H(+) = 1-octadecanoyl-2-(4Z,7Z,10Z,13Z,16Z,19Z-docosahexaenoyl)-sn-glycero-3-cytidine-5'-diphosphate + diphosphate [RHEA:45668]
  1,2-di-(9Z-octadecenoyl)-sn-glycero-3-phosphate + CTP + H(+) = 1,2-di-(9Z-octadecenoyl)-sn-glycero-3-cytidine-5'-diphosphate + diphosphate [RHEA:45676]

Not placed at a step:
Other members. Genes: TAMM41 (A0A8B9YNW6)
